A KEGG organism pathway
Organism: Glaciimonas sp. PAMC28666 (Prokaryotes > Bacteria > Betaproteobacteria > Glaciimonas)
Derived from the reference map by orthology, which does not show that the pathway is active here.

## Reaction sequence 1 (genes listed for only part of it)
1) Acetyl-CoA <=> Acetoacetyl-CoA. 2 Acetyl-CoA <=> CoA + Acetoacetyl-CoA (R00238, EC 2.3.1.9). Catalysed by acetyl-CoA C-acetyltransferase: JQN73_03230, JQN73_09045, JQN73_12590, JQN73_12760, JQN73_12765, JQN73_16800, JQN73_21765.
2) Acetoacetyl-CoA + Acetyl-CoA => (S)-3-Hydroxy-3-methylglutaryl-CoA. Reaction R01978. No gene is listed for this step.
3) (S)-3-Hydroxy-3-methylglutaryl-CoA => Acetoacetate + Acetyl-CoA. (S)-3-Hydroxy-3-methylglutaryl-CoA <=> Acetyl-CoA + Acetoacetate (R01360, EC 4.1.3.4). Catalysed by hydroxymethylglutaryl-CoA lyase: JQN73_09115, JQN73_15755, JQN73_18605.
4) Acetoacetate <=> (R)-3-Hydroxybutanoate. (R)-3-Hydroxybutanoate + NAD+ <=> Acetoacetate + NADH + H+ (R01361, EC 1.1.1.30). Catalysed by 3-hydroxybutyrate dehydrogenase: JQN73_14710.
5) From the product of step 3: Acetoacetate => Acetone. Acetoacetate <=> Acetone + CO2 (R01366, EC 4.1.1.4). Catalysed by acetoacetate decarboxylase: JQN73_14705.

## Further reactions
- Succinate semialdehyde => Succinate. Succinate semialdehyde + NAD+ + H2O <=> Succinate + NADH + H+ (R00713, EC 1.2.1.16). Catalysed by succinate-semialdehyde dehydrogenase / glutarate-semialdehyde dehydrogenase: gabD (JQN73_08485).
- Succinate semialdehyde => Succinate. Succinate semialdehyde + NADP+ + H2O <=> Succinate + NADPH + H+ (R00714, EC 1.2.1.16, 1.2.1.79). Catalysed by succinate-semialdehyde dehydrogenase / glutarate-semialdehyde dehydrogenase: gabD.
- Acetoacetate <=> Acetoacetyl-CoA. Succinyl-CoA + Acetoacetate <=> Succinate + Acetoacetyl-CoA (R00410, EC 2.8.3.5). Catalysed by 3-oxoacid CoA-transferase subunit A: JQN73_01860; 3-oxoacid CoA-transferase subunit B: JQN73_01855.
- Acetoacetate => Acetoacetyl-CoA. ATP + Acetoacetate + CoA <=> AMP + Diphosphate + Acetoacetyl-CoA (R01357, EC 6.2.1.16). Catalysed by acetoacetyl-CoA synthetase: JQN73_22170.
- Succinate <=> Fumarate. Quinone + Succinate <=> Hydroquinone + Fumarate (R02164, EC 1.3.5.1). Catalysed by succinate dehydrogenase flavoprotein subunit: JQN73_19955; succinate dehydrogenase iron-sulfur subunit: JQN73_19960; succinate dehydrogenase cytochrome b subunit: sdhC (JQN73_19945); succinate dehydrogenase membrane anchor subunit: sdhD (JQN73_19950).
- (R)-Malate <=> Pyruvate. (R)-Malate + NAD+ <=> Pyruvate + CO2 + NADH + H+ (R00215, EC 1.1.1.83). Catalysed by tartrate dehydrogenase/decarboxylase / D-malate dehydrogenase: JQN73_09575, JQN73_16955.
- Pyruvate => (S)-2-Acetolactate. (S)-2-Acetolactate + CO2 <=> 2 Pyruvate (R00226, EC 2.2.1.6). Catalysed by acetolactate synthase I/II/III large subunit: JQN73_15545, ilvB (JQN73_20185), JQN73_21625; acetolactate synthase I/III small subunit: ilvN (JQN73_15550).
- Diacetyl => (S)-Acetoin. Diacetyl + NADH + H+ <=> (S)-Acetoin + NAD+ (R09078, EC 1.1.1.304). Catalysed by meso-butanediol dehydrogenase / (S,S)-butanediol dehydrogenase / diacetyl reductase: JQN73_16420.
- (S)-Acetoin <=> (S,S)-Butane-2,3-diol. (S,S)-Butane-2,3-diol + NAD+ <=> (S)-Acetoin + NADH + H+ (R03707, EC 1.1.1.76). Catalysed by meso-butanediol dehydrogenase / (S,S)-butanediol dehydrogenase / diacetyl reductase: JQN73_16420.
- Butanoyl-CoA => Crotonoyl-CoA. Butanoyl-CoA + FAD <=> FADH2 + Crotonoyl-CoA (R01175, EC 1.3.8.1). Catalysed by butyryl-CoA dehydrogenase: JQN73_09725, JQN73_16870.
- Crotonoyl-CoA <=> (S)-3-Hydroxybutanoyl-CoA. (S)-3-Hydroxybutanoyl-CoA <=> Crotonoyl-CoA + H2O (R03026, EC 4.2.1.150, 4.2.1.17). Catalysed by enoyl-CoA hydratase: JQN73_11845; short-chain-enoyl-CoA hydratase: JQN73_08345, JQN73_16860.
- (S)-3-Hydroxybutanoyl-CoA <=> Acetoacetyl-CoA. (S)-3-Hydroxybutanoyl-CoA + NAD+ <=> Acetoacetyl-CoA + NADH + H+ (R01975, EC 1.1.1.35). Catalysed by 3-hydroxyacyl-CoA dehydrogenase: JQN73_16875; 3-hydroxyacyl-CoA dehydrogenase: JQN73_04700, JQN73_06085, JQN73_16805, JQN73_21760.
- (S)-3-Hydroxybutanoyl-CoA <=> Acetoacetyl-CoA. (S)-3-Hydroxybutanoyl-CoA + NADP+ <=> Acetoacetyl-CoA + NADPH + H+ (R01976, EC 1.1.1.157). Catalysed by 3-hydroxybutyryl-CoA dehydrogenase: JQN73_04975, JQN73_16710, JQN73_16845.
- (R)-3-Hydroxybutanoyl-CoA <=> Acetoacetyl-CoA. (R)-3-Hydroxybutanoyl-CoA + NADP+ <=> Acetoacetyl-CoA + NADPH + H+ (R01977, EC 1.1.1.36). Catalysed by acetoacetyl-CoA reductase: phbB (JQN73_04330), JQN73_00435.
- (R)-3-Hydroxybutanoyl-CoA <=> Poly-beta-hydroxybutyrate. n (R)-3-Hydroxybutanoyl-CoA <=> Poly-beta-hydroxybutyrate + n CoA (R04254, EC 2.3.1.304). Catalysed by poly[(R)-3-hydroxyalkanoate] polymerase subunit PhaC: phaC (JQN73_00440).
- Poly-beta-hydroxybutyrate <=> (R)-3-((R)-3-Hydroxybutanoyloxy)butanoate. Poly-beta-hydroxybutyrate + H2O <=> Poly[(R)-3-hydroxybutanoate]x + (R)-3-((R)-3-Hydroxybutanoyloxy)butanoate (R05118, EC 3.1.1.75). Catalysed by poly(3-hydroxybutyrate) depolymerase: phaZ (JQN73_07905), JQN73_18790.
- 4-Hydroxybutanoic acid <=> Succinate semialdehyde. 4-Hydroxybutanoic acid + NAD+ <=> Succinate semialdehyde + NADH + H+ (R01644, EC 1.1.1.61). Catalysed by 4-hydroxybutyrate dehydrogenase: JQN73_16525.
- Maleic acid <=> Fumarate (R01087, EC 5.2.1.1). Catalysed by maleate isomerase: JQN73_03360.
- Vinylacetyl-CoA <=> Crotonoyl-CoA (R03031, EC 5.3.3.3). Catalysed by 4-hydroxybutyryl-CoA dehydratase / vinylacetyl-CoA-Delta-isomerase: JQN73_05375.
- 4-Hydroxybutyryl-CoA <=> Crotonoyl-CoA. 4-Hydroxybutyryl-CoA <=> Crotonoyl-CoA + H2O (R10782, EC 4.2.1.120). Catalysed by 4-hydroxybutyryl-CoA dehydratase / vinylacetyl-CoA-Delta-isomerase: JQN73_05375.
- meso-2,3-Butanediol <=> (R)-Acetoin. meso-2,3-Butanediol + NAD+ <=> (R)-Acetoin + NADH + H+ (R10505, EC 1.1.1.-). Catalysed by meso-butanediol dehydrogenase / (S,S)-butanediol dehydrogenase / diacetyl reductase: JQN73_16420.

## Compounds on the reference map, across all species
Pyruvate; Acetyl-CoA; L-Glutamate; 2-Oxoglutarate; Succinate; Succinyl-CoA; Fumarate; Methanol; Butanoyl-CoA; Acetoacetate; Acetone; Succinate semialdehyde; Butanoic acid; Acetoacetyl-CoA; 4-Aminobutanoate; (S)-3-Hydroxy-3-methylglutaryl-CoA; (R)-Malate; Diacetyl; (R)-Acetoin; Crotonoyl-CoA; 4-Hydroxybutanoic acid; (R)-3-Hydroxybutanoate; (S)-3-Hydroxybutanoyl-CoA; Maleic acid; Butanal; (S)-Acetoin; Propan-2-ol; Vinylacetyl-CoA; Glutaconyl-1-CoA; Butanoylphosphate; 2-Hydroxyglutarate; (R,R)-Butane-2,3-diol; (S,S)-Butane-2,3-diol; 2-Hydroxyglutaryl-CoA; (R)-3-Hydroxybutanoyl-CoA; (R)-3-((R)-3-Hydroxybutanoyloxy)butanoate; (S)-2-Acetolactate; 1-Butanol; Poly-beta-hydroxybutyrate; 3-Butynoate; 3-Butyn-1-al; 3-Butyn-1-ol; 4-Hydroxybutyryl-CoA; Methyl acetate; meso-2,3-Butanediol; Propane; Butane

The pathway described above: Butanoate metabolism - Glaciimonas sp. PAMC28666
KEGG pathway glc00650
Class: Metabolism > Carbohydrate metabolism

## Related pathways
- Glycolysis / Gluconeogenesis; Citrate cycle (TCA cycle); Alanine, aspartate and glutamate metabolism; Arginine and proline metabolism; Pyruvate metabolism; Vitamin B6 metabolism
